Organism: Klebsiella pneumoniae IS43. Proteins placed by automatic annotation (unreviewed entries).

Member. Genes: W1DRK0
  apo-[peptidyl-carrier protein] + CoA = holo-[peptidyl-carrier protein] + adenosine 3',5'-bisphosphate + H(+) [RHEA:46228]
  apo-[aryl-carrier protein] + CoA = holo-[aryl-carrier protein] + adenosine 3',5'-bisphosphate + H(+) [RHEA:48404]

Pathway: enterobactin biosynthesis (siderophore biosynthesis) in Klebsiella pneumoniae IS43.
